Organism: Allium sativum
Source: MapMan bin assignment (PLAZA 5.0)

Genes assigned to this bin (1):
- Asa6G02913

MapMan bin: Photosynthesis > photophosphorylation > ATP synthase complex > assembly > assembly factor (BFA3)
Identifier: 1.1.9.3.3
Parent bin: Photosynthesis > photophosphorylation > ATP synthase complex > assembly
